# Phytohormone action > jasmonic acid > biosynthesis > 13-lipoxygenase (LOX)

Organism: Lotus japonicus
Source: MapMan bin assignment (MapMan store resource 543)

Genes assigned to this bin (4):
- lotjagi3g1v0413600
- lotjagi3g1v0496800
- lotjagi3g1v0496900
- lotjagi6g1v0195200

Identifier: 11.7.1.2
Parent bin: Phytohormone action > jasmonic acid > biosynthesis
